Protein biosynthesis > organelle machinery > plastidial ribosome > small ribosomal subunit proteome > component psRPS4
Salvia bowleyana, MapMan bin assignment (PLAZA 5.0)

Identifier: 17.7.2.2.4
Parent bin: Protein biosynthesis > organelle machinery > plastidial ribosome > small ribosomal subunit proteome

Genes assigned to this bin (1):
- SalBow1G4134
